Glutamine biosynthesis in Paroceanicella profunda D4M1

Genome GCF_005887635.2 (Alphaproteobacteria); 6 of 6 orthologous groups present.

- GdhA, Glutamate dehydrogenase (COG0334; EC 1.4.1.2;EC 1.4.1.4): FDP22_RS00140 (WP_138575824.1, 476 aa)
  L-glutamate + NAD(+) + H2O = 2-oxoglutarate + NH4(+) + NADH + H(+); L-glutamate + NADP(+) + H2O = 2-oxoglutarate + NH4(+) + NADPH + H(+)
- GlnA, Glutamine synthetase (COG0174; EC 6.3.1.2): FDP22_RS03315 (WP_138577539.1, 456 aa), FDP22_RS04905 (WP_138575575.1, 487 aa), FDP22_RS08515 (WP_138572135.1, 440 aa), FDP22_RS09065 (WP_138572035.1, 465 aa), FDP22_RS13820 (WP_138574529.1, 469 aa), FDP22_RS15455 (WP_138575006.1, 436 aa)
  L-glutamate + NH4(+) + ATP = L-glutamine + ADP + phosphate + H(+)
- GltB1, Glutamate synthase domain 1 (COG0067; EC 1.4.1.13): FDP22_RS02695 (WP_138576433.1, 1510 aa), FDP22_RS15470 (WP_138575012.1, 292 aa)
  2 L-glutamate + NADP(+) = L-glutamine + 2-oxoglutarate + NADPH + H(+)
- GltB2, Glutamate synthase domain 2 (COG0069; EC 1.4.1.13): FDP22_RS02695 (WP_138576433.1, 1510 aa), FDP22_RS12755 (WP_138574162.1, 530 aa), FDP22_RS15460 (WP_138575008.1, 441 aa)
  2 L-glutamate + NADP(+) = L-glutamine + 2-oxoglutarate + NADPH + H(+)
- GltB3, Glutamate synthase domain 3 (COG0070; EC 1.4.1.13): FDP22_RS02695 (WP_138576433.1, 1510 aa), FDP22_RS15465 (WP_138575010.1, 227 aa)
  2 L-glutamate + NADP(+) = L-glutamine + 2-oxoglutarate + NADPH + H(+)
- GltD, NADPH-dependent glutamate synthase small chain (COG0493; EC 1.4.1.13): FDP22_RS02705 (WP_138576429.1, 479 aa), FDP22_RS13095 (WP_138574777.1, 676 aa), FDP22_RS17785 (WP_138575892.1, 442 aa)
  2 L-glutamate + NADP(+) = L-glutamine + 2-oxoglutarate + NADPH + H(+)
